Pathway: Valine, leucine and isoleucine degradation - Pseudolactococcus paracarnosus
KEGG pathway lpaa00280
Organism: Pseudolactococcus paracarnosus (Prokaryotes > Bacteria > Bacilli > Pseudolactococcus)
Derived from the reference map by orthology, which does not show that the pathway is active here.
Class: Metabolism > Amino acid metabolism

Reactions
L-Leucine <=> 4-Methyl-2-oxopentanoate. L-Leucine + 2-Oxoglutarate <=> 4-Methyl-2-oxopentanoate + L-Glutamate (R01090, EC 2.6.1.42). Catalysed by branched-chain amino acid aminotransferase: BHS01_05365.
Enzyme N6-(dihydrolipoyl)lysine => Enzyme N6-(lipoyl)lysine. Enzyme N6-(dihydrolipoyl)lysine + NAD+ <=> Enzyme N6-(lipoyl)lysine + NADH + H+ (R07618, EC 1.8.1.4). Catalysed by dihydrolipoyl dehydrogenase: BHS01_07435.
Acetyl-CoA <=> Acetoacetyl-CoA. 2 Acetyl-CoA <=> CoA + Acetoacetyl-CoA (R00238, EC 2.3.1.9). Catalysed by acetyl-CoA C-acetyltransferase: BHS01_08655.
(S)-3-Hydroxyisobutyrate <=> (S)-Methylmalonate semialdehyde. (S)-3-Hydroxyisobutyrate + NAD+ <=> (S)-Methylmalonate semialdehyde + NADH + H+ (R05066, EC 1.1.1.31). Catalysed by 3-hydroxyisobutyrate dehydrogenase: BHS01_05325.
L-Valine <=> 3-Methyl-2-oxobutanoic acid. L-Valine + 2-Oxoglutarate <=> 3-Methyl-2-oxobutanoic acid + L-Glutamate (R01214, EC 2.6.1.42). Catalysed by branched-chain amino acid aminotransferase: BHS01_05365.
L-Isoleucine <=> (S)-3-Methyl-2-oxopentanoic acid. L-Isoleucine + 2-Oxoglutarate <=> (S)-3-Methyl-2-oxopentanoic acid + L-Glutamate (R02199, EC 2.6.1.42). Catalysed by branched-chain amino acid aminotransferase: BHS01_05365.
